Purine and Pyrimidine Biosynthesis in Actinokineospora terrae DSM 44260
Subsystem of EMBL GEMs Actinokineospora terrae DSM 44260, a genome-scale metabolic model of Actinokineospora terrae DSM 44260. It holds 23 reactions and 24 genes.
The model file names no subsystems; reactions are grouped by the subsystem or pathway that their identifiers have in BiGG, VMH, KEGG or MetaCyc, so a group may be only a fragment of its pathway.

- L-Aspartate + GTP + IMP -> N6-(1,2-Dicarboxyethyl)-AMP + GDP + 2 H+ + Phosphate in the cytosol. Adenylosuccinate synthase (EC 6.3.4.4), encoded by WP_092781900.1.
- N6-(1,2-Dicarboxyethyl)-AMP <-> AMP + Fumarate in the cytosol. Adenylsuccinate lyase (EC 4.3.2.2), encoded by WP_092781847.1.
- (S)-2-[5-Amino-1-(5-phospho-D-ribosyl)imidazole-4-carboxamido]succinate <-> 5-Amino-1-(5-Phospho-D-ribosyl)imidazole-4-carboxamide + Fumarate in the cytosol. Adenylosuccinate lyase (EC 4.3.2.2), encoded by WP_092781847.1.
- 10-Formyltetrahydrofolate + 5-Amino-1-(5-Phospho-D-ribosyl)imidazole-4-carboxamide <-> 5-Formamido-1-(5-phospho-D-ribosyl)imidazole-4-carboxamide + 5,6,7,8-Tetrahydrofolate in the cytosol. Phosphoribosylaminoimidazolecarboxamide formyltransferase (EC 2.1.2.3), encoded by WP_092777860.1.
- H2O + IMP <-> 5-Formamido-1-(5-phospho-D-ribosyl)imidazole-4-carboxamide in the cytosol. IMP cyclohydrolase (EC 3.5.4.10), encoded by WP_092777860.1.
- 10-Formyltetrahydrofolate + N1-(5-Phospho-D-ribosyl)glycinamide <-> N2-Formyl-N1-(5-phospho-D-ribosyl)glycinamide + H+ + 5,6,7,8-Tetrahydrofolate in the cytosol. Phosphoribosylglycinamide formyltransferase (EC 2.1.2.2), encoded by WP_092777862.1.
- ATP + N2-Formyl-N1-(5-phospho-D-ribosyl)glycinamide + L-Glutamine + H2O -> ADP + 2-(Formamido)-N1-(5-phospho-D-ribosyl)acetamidine + L-Glutamate + H+ + Phosphate in the cytosol. Phosphoribosylformylglycinamidine synthase (EC 6.3.5.3), encoded by WP_092781747.1 and WP_092781750.1.
- ATP + 2-(Formamido)-N1-(5-phospho-D-ribosyl)acetamidine -> ADP + 5-amino-1-(5-phospho-D-ribosyl)imidazole + 2 H+ + Phosphate in the cytosol. Phosphoribosylaminoimidazole synthase (EC 6.3.3.1), encoded by WP_092781711.1.
- L-Aspartate + Carbamoyl phosphate -> N-Carbamoyl-L-aspartate + H+ + Phosphate in the cytosol. Aspartate carbamoyltransferase (EC 2.1.3.2), encoded by WP_092776286.1.
- (S)-Dihydroorotate + H2O <-> N-Carbamoyl-L-aspartate + H+ in the cytosol. Dihydroorotase (EC 3.5.2.3), encoded by WP_092776283.1.
- ATP + L-Glutamine + H2O + UTP -> ADP + CTP + L-Glutamate + 2 H+ + Phosphate in the cytosol. CTP synthase (glutamine) (EC 6.3.4.2), encoded by WP_092774938.1.
- (S)-Dihydroorotate + Ubiquinone-8 -> Orotate + Ubiquinol-8 in the cytosol. Dihydoorotic acid dehydrogenase (quinone8), encoded by WP_092778791.1.
- Orotidine 5'-phosphate + Diphosphate <-> Orotate + 5-Phospho-alpha-D-ribose 1-diphosphate in the cytosol. Orotate phosphoribosyltransferase (EC 2.4.2.10), encoded by WP_092781987.1.
- L-Glutamine + H2O + 5-Phospho-alpha-D-ribose 1-diphosphate -> L-Glutamate + Diphosphate + 5-Phospho-beta-D-ribosylamine in the cytosol. Glutamine phosphoribosyldiphosphate amidotransferase (EC 2.4.2.14), encoded by WP_092779166.1 or WP_092782257.1.
- ATP + Glycine + 5-Phospho-beta-D-ribosylamine <-> ADP + N1-(5-Phospho-D-ribosyl)glycinamide + H+ + Phosphate in the cytosol. Phosphoribosylglycinamide synthase (EC 6.3.4.13), encoded by WP_092781881.1.
- (S)-Dihydroorotate + Menaquinone 8 -> Menaquinol 8 + Orotate in the cytosol. Dihydroorotic acid (menaquinone-8), encoded by WP_092778791.1.
- (S)-Dihydroorotate + O2 -> Hydrogen peroxide + Orotate in the cytosol. Dihydoorotic acid dehydrogenase  irreversible (EC 1.3.99.11), encoded by WP_092778791.1.
- H2O + IMP + Nicotinamide adenine dinucleotide -> H+ + Nicotinamide adenine dinucleotide - reduced + Xanthosine 5'-phosphate in the cytosol. IMP dehydrogenase (EC 1.1.1.205), encoded by WP_092776799.1 or WP_092784288.1 or (WP_092777785.1 and WP_092777787.1 and WP_092780081.1).
- ATP + Ammonium + Xanthosine 5'-phosphate -> AMP + GMP + 2 H+ + Diphosphate in the cytosol. GMP synthase (EC 6.3.5.2), encoded by WP_092783087.1.
- DATP + GMP <-> DADP + GDP in the cytosol. Guanylate kinase  GMPdATP (EC 2.7.4.8), no gene assigned.
- ATP + L-Glutamine + H2O + Xanthosine 5'-phosphate -> AMP + L-Glutamate + GMP + 2 H+ + Diphosphate in the cytosol. GMP synthase (EC 6.3.5.2), encoded by WP_092777848.1 or WP_092783087.1.
- H+ + Orotidine 5'-phosphate -> CO2 + UMP in the cytosol. Orotidine-5'-phosphate decarboxylase (EC 4.1.1.23), encoded by WP_092776275.1.
- 5-amino-1-(5-phospho-D-ribosyl)imidazole-4-carboxylate + L-Aspartate + ATP -> (S)-2-[5-Amino-1-(5-phospho-D-ribosyl)imidazole-4-carboxamido]succinate + ADP + H+ + Phosphate in the cytosol. Phosphoribosylaminoimidazolesuccinocarboxamide synthase (EC 6.3.2.6), encoded by WP_092781768.1.

Genes: WP_092781847.1, WP_092781900.1, WP_092777860.1, WP_092776286.1, WP_092774938.1, WP_092778791.1, WP_092776283.1, WP_092777862.1, WP_092779166.1, WP_092782257.1, WP_092783087.1, WP_092777848.1, WP_092776799.1, WP_092784288.1, WP_092777785.1, WP_092777787.1, WP_092780081.1, WP_092776275.1, WP_092781987.1, WP_092781881.1, WP_092781711.1, WP_092781768.1, WP_092781747.1, WP_092781750.1